Pyridoxine 5'-phosphate biosynthesis in Photobacterium profundum SS9

Class: Cofactor biosynthesis. Proteins placed by automatic annotation (unreviewed entries).

Sub-pathway: pyridoxine 5'-phosphate from D-erythrose 4-phosphate
Step 4 of 5: 4-hydroxythreonine-4-phosphate dehydrogenase (EC 1.1.1.262). Genes: VV0479 (PBPRA0403, Q6LV40)
  4-(phosphooxy)-L-threonine + NAD(+) = 3-amino-2-oxopropyl phosphate + CO2 + NADH [RHEA:32275]
